(R)-mevalonate biosynthesis in Lachancea mirantina

Class: Metabolic intermediate biosynthesis. Proteins placed by automatic annotation (unreviewed entries).

Sub-pathway: (R)-mevalonate from acetyl-CoA
Step 3 of 3: hydroxymethylglutaryl-CoA reductase (NADPH) (EC 1.1.1.34). Genes: LAMI_0G09384G (A0A1G4KA75)
  (R)-mevalonate + 2 NADP(+) + CoA = (3S)-3-hydroxy-3-methylglutaryl-CoA + 2 NADPH + 2 H(+) [RHEA:15989]
